1,4-dihydroxy-2-naphthoate biosynthesis in Pleomorphomonas carboxyditropha

Class: Quinol/quinone metabolism. Proteins placed by automatic annotation (unreviewed entries).

Other members. Genes: menC (CJ014_12160, A0A2G9WVY3)
